Lipid IV(A) biosynthesis in Prevotella amnii DNF00058

Class: Glycolipid biosynthesis. Proteins placed by automatic annotation (unreviewed entries).

Sub-pathway: lipid IV(A) from (3R)-3-hydroxytetradecanoyl-[acyl-carrier-protein] and UDP-N-acetyl-alpha-D-glucosamine
Step 2 of 6: UDP-3-O-acyl-N-acetylglucosamine deacetylase (EC 3.5.1.108). Genes: lpxC (HMPREF9302_01195, A0A096CE17)
  a UDP-3-O-[(3R)-3-hydroxyacyl]-N-acetyl-alpha-D-glucosamine + H2O = a UDP-3-O-[(3R)-3-hydroxyacyl]-alpha-D-glucosamine + acetate [RHEA:67816]
Step 6 of 6: tetraacyldisaccharide 4'-kinase (EC 2.7.1.130). Genes: lpxK (HMPREF9302_03260, A0A096B0V8)
  a lipid A disaccharide + ATP = a lipid IVA + ADP + H(+) [RHEA:67840]
